Nitrogen metabolism in Knoellia flava TL1
Subsystem of EMBL GEMs Knoellia flava TL1, a genome-scale metabolic model of Knoellia flava TL1. It holds 3 reactions and 3 genes.
The model file names no subsystems; reactions are grouped by the subsystem or pathway that their identifiers have in BiGG, VMH, KEGG or MetaCyc, so a group may be only a fragment of its pathway.

- ATP + CO2 + Ammonium ⇌ ADP + Carbamoyl phosphate + 2 H+ in the cytosol. Carbamate kinase (EC 2.7.2.2), encoded by WP_035946839.1.
- CO2 + 5,10-Methylenetetrahydrofolate + NADH + Ammonium → Glycine + NAD+ + 5,6,7,8-Tetrahydrofolate in the cytosol. GLYCL 2 (EC 2.1.2.10), encoded by WP_035950529.1.
- 2 H+ + Nitrate + 2 Reduced ferredoxin → H2O + Nitrite + 2 Oxidized ferredoxin in the cytosol. Ferredoxin-nitrate reductase (EC 1.7.7.2), encoded by WP_035945387.1.

Genes: WP_035946839.1, WP_035950529.1, WP_035945387.1